One subsystem of EMBL GEMs Streptomyces himastatinicus ATCC 53653, a genome-scale metabolic model of Streptomyces himastatinicus ATCC 53653: 131 reactions and 131 genes.
The model file names no subsystems; reactions are grouped by the subsystem or pathway that their identifiers have in BiGG, VMH, KEGG or MetaCyc, so a group may be only a fragment of its pathway.

- Chorismate + L-Glutamine -> 4-amino-4-deoxychorismate + L-Glutamate in the cytosol. 4-amino-4-deoxychorismate synthase (EC 2.6.1.85), no gene assigned.
- 4-amino-4-deoxychorismate -> 4-Aminobenzoate + H+ + Pyruvate in the cytosol. 4-aminobenzoate synthase (EC 4.1.3.38), encoded by WP_039936843.1.
- 4-Aminobenzoate + 6-hydroxymethyl-dihydropterin pyrophosphate -> Dihydropteroate + Diphosphate in the cytosol. Dihydropteroate synthase (EC 2.5.1.15), encoded by WP_009715264.1 or WP_009716874.1.
- ATP + Dihydropteroate + L-Glutamate -> ADP + 7,8-Dihydrofolate + H+ + Phosphate in the cytosol. Dihydrofolate synthase (EC 6.3.2.17), encoded by WP_009717935.1.
- 7,8-Dihydrofolate + H+ + NADPH <-> NADP+ + 5,6,7,8-Tetrahydrofolate in the cytosol. Dihydrofolate reductase (EC 1.5.1.3), encoded by WP_009716313.1.
- Glyceraldehyde 3-phosphate + H+ + Pyruvate -> CO2 + 1-deoxy-D-xylulose 5-phosphate in the cytosol. 1-deoxy-D-xylulose 5-phosphate synthase (EC 2.2.1.7), encoded by WP_039937276.1.
- 1-deoxy-D-xylulose 5-phosphate + H+ + NADPH -> 2-C-methyl-D-erythritol 4-phosphate + NADP+ in the cytosol. 1-deoxy-D-xylulose reductoisomerase (EC 1.1.1.267), encoded by WP_009714682.1.
- 2-C-methyl-D-erythritol 4-phosphate + CTP + H+ -> 4-(cytidine 5'-diphospho)-2-C-methyl-D-erythritol + Diphosphate in the cytosol. 2-C-methyl-D-erythritol 4-phosphate cytidylyltransferase (EC 2.7.7.60), encoded by WP_039941639.1.
- 4-(cytidine 5'-diphospho)-2-C-methyl-D-erythritol + ATP -> 2-phospho-4-(cytidine 5'-diphospho)-2-C-methyl-D-erythritol + ADP + H+ in the cytosol. 4-(cytidine 5'-diphospho)-2-C-methyl-D-erythritol kinase (EC 2.7.1.148), encoded by WP_009715526.1.
- 2-phospho-4-(cytidine 5'-diphospho)-2-C-methyl-D-erythritol -> 2-C-methyl-D-erythritol 2,4-cyclodiphosphate + CMP in the cytosol. 2-C-methyl-D-erythritol 2,4-cyclodiphosphate synthase (EC 4.6.1.12), encoded by WP_009716932.1.
- 2-C-methyl-D-erythritol 2,4-cyclodiphosphate + NADH -> 1-hydroxy-2-methyl-2-(E)-butenyl 4-diphosphate + H2O + NAD+ in the cytosol. 2C-methyl-D-erythritol 2,4 cyclodiphosphate dehydratase, encoded by WP_009714680.1.
- H+ + 1-hydroxy-2-methyl-2-(E)-butenyl 4-diphosphate + NADH -> Dimethylallyl diphosphate + H2O + NAD+ in the cytosol. 1-hydroxy-2-methyl-2-(E)-butenyl 4-diphosphate reductase (dmpp) (EC 1.17.1.2), encoded by WP_009718766.1 or WP_039937780.1.
- Dimethylallyl diphosphate + Isopentenyl diphosphate -> Geranyl diphosphate + Diphosphate in the cytosol. Dimethylallyltranstransferase (EC 2.5.1.1), encoded by WP_009713873.1.
- Geranyl diphosphate + Isopentenyl diphosphate -> Farnesyl diphosphate + Diphosphate in the cytosol. Geranyltranstransferase (EC 2.5.1.10), encoded by WP_009713875.1 or WP_009715368.1.
- Farnesyl diphosphate + 5 Isopentenyl diphosphate -> All-trans-Octaprenyl diphosphate + 5 Diphosphate in the cytosol. Octaprenyl pyrophosphate synthase (EC 2.5.1.90), encoded by WP_009715940.1.
- 1,4-Dihydroxy-2-naphthoate + H+ + All-trans-Octaprenyl diphosphate -> 2-Demethylmenaquinol 8 + CO2 + Diphosphate in the cytosol. 1,4-dihydroxy-2-naphthoate octaprenyltransferase (EC 2.5.1.74), encoded by WP_009715993.1 and WP_009715994.1.
- 2-Demethylmenaquinol 8 + S-Adenosyl-L-methionine -> S-Adenosyl-L-homocysteine + H+ + Menaquinol 8 in the cytosol. S-adenosylmethione:2-demthylmenaquinole methyltransferase (menaquinone 8) (EC 2.1.1.163), encoded by WP_009720489.1.
- Farnesyl diphosphate + 8 Isopentenyl diphosphate -> 8 Diphosphate + Undecaprenyl diphosphate in the cytosol. Undecaprenyl diphosphate synthase (EC 2.5.1, 2.5.1.31, 2.5.1.), encoded by WP_009712880.1.
- Isopentenyl diphosphate <-> Dimethylallyl diphosphate in the cytosol. Isopentenyl-diphosphate D-isomerase (EC 5.3.3.2), encoded by WP_009713887.1 or WP_039939458.1.
- H+ + 1-hydroxy-2-methyl-2-(E)-butenyl 4-diphosphate + NADH -> H2O + Isopentenyl diphosphate + NAD+ in the cytosol. 1-hydroxy-2-methyl-2-(E)-butenyl 4-diphosphate reductase (ipdp) (EC 1.17.1.2), encoded by WP_009718766.1 or WP_039937780.1.
- 1-deoxy-D-xylulose 5-phosphate + NAD+ + O-Phospho-4-hydroxy-L-threonine -> CO2 + H+ + 2 H2O + NADH + Pyridoxine 5'-phosphate + Phosphate in the cytosol. Pyridoxine 5'-phosphate synthase, no gene assigned.
- O2 + Pyridoxine 5'-phosphate -> Hydrogen peroxide + Pyridoxal 5'-phosphate in the cytosol. Pyridoxine 5'-phosphate oxidase (EC 1.4.3.5), encoded by WP_039938640.1 or WP_039941985.1.
- D-Alanine + Pyridoxal 5'-phosphate -> Pyridoxamine 5'-phosphate + Pyruvate in the cytosol. D-alanine transaminase, encoded by WP_009716888.1.
- H2O + Pyridoxamine 5'-phosphate -> Phosphate + Pyridoxamine in the cytosol. Hypothetical enyme (EC 3.1.3.74), encoded by WP_009717567.1.
- H2O + O2 + Pyridoxamine 5'-phosphate -> Hydrogen peroxide + Ammonium + Pyridoxal 5'-phosphate in the cytosol. Pyridoxamine 5'-phosphate oxidase (EC 1.4.3.5), encoded by WP_039938640.1.
- L-Alanine + Pyridoxal 5'-phosphate -> Pyridoxamine 5'-phosphate + Pyruvate in the cytosol. Alanine transaminase, encoded by WP_009716888.1.
- H2O + Pyridoxal 5'-phosphate -> Phosphate + Pyridoxal in the cytosol. Pyridoxal 5-phosphate phosphatase (EC 3.1.3.74), encoded by WP_009716551.1 or WP_009716564.1 or WP_009717567.1 or WP_009718520.1.
- ATP + Pyridoxal -> ADP + H+ + Pyridoxal 5'-phosphate in the cytosol. Pyridoxal kinase (EC 2.7.1.35), no gene assigned.
- H2O + Pyridoxine 5'-phosphate -> Phosphate + Pyridoxine in the cytosol. Pyridoxine 5-phosphate phosphatase (EC 3.1.3.74), encoded by WP_009716551.1 or WP_009717567.1.
- ATP + Pyridoxine -> ADP + H+ + Pyridoxine 5'-phosphate in the cytosol. Pyridoxine kinase (EC 2.7.1.35), no gene assigned.
- ATP + L-Cysteine + 1-deoxy-D-xylulose 5-phosphate + L-Tyrosine -> 4-Methyl-5-(2-phosphoethyl)-thiazole + L-Alanine + AMP + CO2 + H+ + H2O + Diphosphate + 4-Hydroxy-benzyl alcohol in the cytosol. Thiazole phosphate synthesis, encoded by WP_009718635.1 or WP_009718637.1.
- 2-Methyl-4-amino-5-hydroxymethylpyrimidine diphosphate + 4-Methyl-5-(2-phosphoethyl)-thiazole + H+ -> Diphosphate + Thiamin monophosphate in the cytosol. Thiamine-phosphate diphosphorylase (EC 2.5.1.3), encoded by WP_009714772.1 or WP_039939271.1.
- ATP + Thiamin monophosphate -> ADP + Thiamine diphosphate in the cytosol. Thiamine-phosphate kinase (EC 2.7.4.16), encoded by WP_009714773.1.
- H2O + Thiamine diphosphate -> H+ + Phosphate + Thiamin monophosphate in the cytosol. Thiamin pyrophosphatase (EC 3.6.1.15), encoded by WP_009715451.1.
- 2 H2O + Thiamine diphosphate -> H+ + 2 Phosphate + Thiamin in the cytosol. Acidphosphatase (EC 3.1.3.2), encoded by WP_009717431.1.
- ATP + Thiamin -> ADP + H+ + Thiamin monophosphate in the cytosol. Thiamine kinase (EC 2.7.1.89), no gene assigned.
- ATP + L-Cysteine + L-Glutamate -> ADP + Gamma-L-Glutamyl-L-cysteine + H+ + Phosphate in the cytosol. Gamma-glutamylcysteine synthetase (EC 6.3.2.2), encoded by WP_009720736.1.
- ATP + Gamma-L-Glutamyl-L-cysteine + Glycine -> ADP + Reduced glutathione + H+ + Phosphate in the cytosol. Glutathione synthetase (EC 6.3.2.3), no gene assigned.
- Formaldehyde + Reduced glutathione <-> Hydroxymethylglutathione in the cytosol. Formaldehyde glutathione ligase (spontaneous) (EC 4.4.1.22), spontaneous (no gene).
- Hydroxymethylglutathione + NAD+ <-> S-Formylglutathione + H+ + NADH in the cytosol. Formaldehyde dehydrogenase (EC 1.1.1, 1.1.1.284), encoded by WP_009715775.1.
- S-Formylglutathione + H2O -> Formate + Reduced glutathione + H+ in the cytosol. S-Formylglutathione hydralase (EC 3.1.2.12), encoded by WP_009715981.1.
- Oxidized glutathione + H+ + NADPH <-> 2 Reduced glutathione + NADP+ in the cytosol. Glutathione oxidoreductase (EC 1.8.1.7), no gene assigned.
- ATP + L-Glutamate + TRNA (Glu) -> AMP + L-Glutamyl-tRNA(Glu) + Diphosphate in the cytosol. Glutamyl-tRNA synthetase (EC 6.1.1.24), no gene assigned.
- L-Glutamyl-tRNA(Glu) + H+ + NADPH -> L-Glutamate 1-semialdehyde + NADP+ + TRNA (Glu) in the cytosol. Glutamyl-tRNA reductase (EC 1.2.1.70), encoded by WP_009716031.1.
- L-Glutamate 1-semialdehyde <-> 5-Amino-4-oxopentanoate in the cytosol. Glutamate-1-semialdehyde aminotransferase (EC 5.4.3.8), encoded by WP_009716003.1 or WP_009719556.1.
- 2 5-Amino-4-oxopentanoate -> H+ + 2 H2O + Porphobilinogen in the cytosol. Porphobilinogen synthase (EC 4.2.1.24), encoded by WP_009716028.1.
- H2O + 4 Porphobilinogen -> Hydroxymethylbilane + 4 Ammonium in the cytosol. Hydroxymethylbilane synthase (EC 4.3.1.8), encoded by WP_009714191.1 or WP_009716030.1.
- Hydroxymethylbilane -> H2O + Uroporphyrinogen III in the cytosol. Uroporphyrinogen-III synthase (EC 4.2.1.75), encoded by WP_009716029.1.
- 2 S-Adenosyl-L-methionine + Uroporphyrinogen III -> 2 S-Adenosyl-L-homocysteine + Dihydrosirohydrochlorin + H+ in the cytosol. Uroporphyrinogen methyltransferase (EC 2.1.1.107), encoded by WP_039936899.1.
- Dihydrosirohydrochlorin + NAD+ -> H+ + NADH + Sirohydrochlorin in the cytosol. Sirohydrochlorin dehydrogenase (NAD) (EC 1.3.1.76), encoded by WP_039936899.1.
- Fe2+ + Sirohydrochlorin -> 3 H+ + Siroheme in the cytosol. Sirohydrochlorin ferrochelatase (EC 4.99.1.4), encoded by WP_039936899.1.
- Dihydrosirohydrochlorin + NAD+ -> H+ + NADH + Sirohydrochlorin 2 in the cytosol. SHCHD3, encoded by WP_039936899.1.
- 4 H+ + Uroporphyrinogen III -> 4 CO2 + Coproporphyrinogen III in the cytosol. Uroporphyrinogen decarboxylase (uroporphyrinogen III) (EC 4.1.1.37), encoded by WP_009714428.1.
- Coproporphyrinogen III + 2 H+ + O2 -> 2 CO2 + 2 H2O + Protoporphyrinogen IX in the cytosol. Coproporphyrinogen oxidase (O2 required) (EC 1.3.3.3), encoded by WP_039939015.1.
- 1.5 O2 + Protoporphyrinogen IX -> 3 H2O + Protoporphyrin in the cytosol. Protoporphyrinogen oxidase (aerobic) (EC 1.3.3.4), encoded by WP_009718074.1 or WP_063631558.1.
- Fe2+ + Protoporphyrin -> 2 H+ + Protoheme in the cytosol. Ferrochelatase (EC 4.99.1.1), encoded by WP_009714541.1.
- 2 S-Adenosyl-L-methionine + Coproporphyrinogen III -> 2 CO2 + 2 5'-Deoxyadenosine + 2 L-Methionine + Protoporphyrinogen IX in the cytosol. Oxygen Independent coproporphyrinogen-III oxidase (EC 1.3.99.22), encoded by WP_009713858.1.
- 5'-Deoxyadenosine + H2O -> 5'-deoxyribose + Adenine in the cytosol. 5'-deoxyadenosine nuclosidase, no gene assigned.
- L-Glutamate + 2-Oxo-3-hydroxy-4-phosphobutanoate <-> 2-Oxoglutarate + O-Phospho-4-hydroxy-L-threonine in the cytosol. O-Phospho-4-hydroxy-L-threonine:2-oxoglutarate aminotransferase (EC 2.6.1.52), encoded by WP_009717025.1.
- 2-Oxoglutarate + H+ + Isochorismate -> 2-succinyl-5-enolpyruvyl-6-hydroxy-3-cyclohexene-1-carboxylate + CO2 in the cytosol. 2-succinyl-5-enolpyruvyl-6-hydroxy-3-cyclohexene-1-carboxylate synthase (EC 2.2.1.9), no gene assigned.
- 2-succinyl-5-enolpyruvyl-6-hydroxy-3-cyclohexene-1-carboxylate -> 2-Succinyl-6-hydroxy-2,4-cyclohexadiene-1-carboxylate + Pyruvate in the cytosol. 2-succinyl-6-hydroxy-2,4-cyclohexadiene 1-carboxylate synthase (EC 4.2.99.20), encoded by WP_009712243.1.
- 2-Succinyl-6-hydroxy-2,4-cyclohexadiene-1-carboxylate -> H2O + O-Succinylbenzoate in the cytosol. O-succinylbenzoate-CoA synthase (EC 4.2.1.113), encoded by WP_009720265.1.
- ATP + CoA + O-Succinylbenzoate -> AMP + Diphosphate + O-Succinylbenzoyl-CoA in the cytosol. O-succinylbenzoate-CoA ligase (EC 6.2.1.26), encoded by WP_009717850.1 or WP_009720005.1.
- O-Succinylbenzoyl-CoA -> CoA + 1,4-Dihydroxy-2-naphthoate in the cytosol. Naphthoate synthase (EC 4.1.3.36), encoded by WP_009719835.1.
- H2O + O-Phospho-4-hydroxy-L-threonine -> 4-Hydroxy-L-threonine + Phosphate in the cytosol. 4-Hydroxy-L-threonine synthase (EC 4.2.3.1), encoded by WP_009715063.1.
- 4-Hydroxy-L-threonine + ATP -> ADP + H+ + O-Phospho-4-hydroxy-L-threonine in the cytosol. 4-Hydroxy-L-threonine kinase (EC 2.7.1), no gene assigned.
- 2-Demethylmenaquinone 8 + S-Adenosyl-L-methionine -> S-Adenosyl-L-homocysteine + H+ + Menaquinone 8 in the cytosol. S-adenosylmethione:2-demethylmenaquinone methyltransferase, encoded by WP_078510523.1 or WP_086015887.1.
- 5-amino-1-(5-phospho-D-ribosyl)imidazole + H2O -> 4-Amino-2-methyl-5-phosphomethylpyrimidine + 2 Formate + 4 H+ in the cytosol. 4-amino-2-methyl-5-phosphomethylpyrimidine synthetase, encoded by WP_039938373.1.
- 4-Amino-2-methyl-5-phosphomethylpyrimidine + ATP -> 2-Methyl-4-amino-5-hydroxymethylpyrimidine diphosphate + ADP in the cytosol. Phosphomethylpyrimidine kinase (EC 2.7.4.7), encoded by WP_009714772.1.
- 2-Methyl-4-amino-5-hydroxymethylpyrimidine diphosphate + H2O -> 4-Amino-2-methyl-5-phosphomethylpyrimidine + H+ + Phosphate in the cytosol. 2-Methyl-4-amino-5-hydroxymethylpyrimidine diphosphatase, encoded by WP_009715451.1 or WP_009716564.1.
- 5-amino-1-(5-phospho-D-ribosyl)imidazole + H2O + NAD+ -> 4-Amino-2-methyl-5-phosphomethylpyrimidine + 2 Formate + 3 H+ + NADH in the cytosol. 4-amino-2-methyl-5-phosphomethylpyrimidine synthetase, encoded by WP_039938373.1.
- L-Aspartate + H+ -> Beta-Alanine + CO2 in the cytosol. Aspartate 1-decarboxylase (EC 4.1.1.15), encoded by WP_009715600.1.
- Beta-Alanine + ATP + (R)-Pantoate -> AMP + H+ + (R)-Pantothenate + Diphosphate in the cytosol. Pantothenate synthase (EC 6.3.2.1), encoded by WP_009716890.1 or WP_078510475.1.
- ATP + (R)-Pantothenate -> D-4'-Phosphopantothenate + ADP + H+ in the cytosol. Pantothenate kinase (EC 2.7.1.33), encoded by WP_009715836.1 or WP_009716893.1.
- D-4'-Phosphopantothenate + CTP + L-Cysteine -> N-((R)-4-Phosphopantothenoyl)-L-cysteine + CMP + H+ + Diphosphate in the cytosol. Phosphopantothenate-cysteine ligase (EC 6.3.2.5), encoded by WP_009713615.1 or WP_009716282.1 or WP_009718493.1.
- N-((R)-4-Phosphopantothenoyl)-L-cysteine + H+ -> CO2 + Pantetheine 4'-phosphate in the cytosol. Phosphopantothenoylcysteine decarboxylase (EC 4.1.1.36), encoded by WP_009713615.1 or WP_009716282.1 or WP_009718493.1.
- ATP + H+ + Pantetheine 4'-phosphate -> Dephospho-CoA + Diphosphate in the cytosol. Pantetheine-phosphate adenylyltransferase (EC 2.7.7.3), encoded by WP_009714767.1.
- ATP + Dephospho-CoA -> ADP + CoA + H+ in the cytosol. Dephospho-CoA kinase (EC 2.7.1.24), encoded by WP_039939307.1.
- L-Aspartate + Ubiquinone-8 -> H+ + Iminoaspartate + Ubiquinol-8 in the cytosol. L-aspartate oxidase, no gene assigned.
- Dihydroxyacetone phosphate + Iminoaspartate -> 2 H2O + Phosphate + Quinolinate in the cytosol. Quinolinate synthase (EC 2.5.1.72), encoded by WP_009718579.1.
- 2 H+ + 5-Phospho-alpha-D-ribose 1-diphosphate + Quinolinate -> CO2 + Nicotinate D-ribonucleotide + Diphosphate in the cytosol. Nicotinate-nucleotide diphosphorylase (carboxylating) (EC 2.4.2.19), encoded by WP_009716892.1.
- Dethiobiotin + 2 Sulfur <-> Biotin + Hydrogen sulfide in the cytosol. Biotin synthase (EC 2.8.1.6), encoded by WP_009712935.1.
- Chorismate -> 4-Hydroxybenzoate + Pyruvate in the cytosol. Chorismate pyruvate lyase (EC 4.1.3.40), no gene assigned.
- D-Ribulose 5-phosphate -> 3,4-dihydroxy-2-butanone 4-phosphate + Formate + H+ in the cytosol. 3,4-Dihydroxy-2-butanone-4-phosphate synthase (EC 4.1.99.12), encoded by WP_009713587.1.
- 4-(1-D-Ribitylamino)-5-aminouracil + 3,4-dihydroxy-2-butanone 4-phosphate -> 6,7-Dimethyl-8-(1-D-ribityl)lumazine + 2 H2O + Phosphate in the cytosol. Riboflavin synthase (EC 2.5.1.78), encoded by WP_009713589.1 and WP_039936819.1.
- 2 6,7-Dimethyl-8-(1-D-ribityl)lumazine -> 4-(1-D-Ribitylamino)-5-aminouracil + Riboflavin in the cytosol. Riboflavin synthase (EC 2.5.1.9), encoded by WP_009713589.1 and WP_039936819.1.
- ATP + Riboflavin -> ADP + FMN + H+ in the cytosol. Riboflavin kinase (EC 2.7.1.26), encoded by WP_009714667.1 or WP_009719176.1.
- ATP + FMN + H+ -> FAD + Diphosphate in the cytosol. FMN adenylyltransferase (EC 2.7.7.2), encoded by WP_009714667.1.
- FMN + H+ + NADH -> Reduced FMN + NAD+ in the cytosol. FMN reductase (EC 1.5.1.42), encoded by WP_009713408.1 or WP_009713947.1 or WP_009716124.1 or WP_039942122.1.
- FMN + H+ + NADPH -> Reduced FMN + NADP+ in the cytosol. FMN reductase (EC 1.5.1.39), encoded by WP_009713408.1 or WP_009713947.1 or WP_009716124.1.
- D-Erythrose 4-phosphate + H2O + NAD+ <-> 4-Phospho-D-erythronate + 2 H+ + NADH in the cytosol. Erythrose 4-phosphate dehydrogenase (EC 1.2.1.72), encoded by WP_009715291.1.
- 4-Phospho-D-erythronate + NAD+ <-> H+ + NADH + 2-Oxo-3-hydroxy-4-phosphobutanoate in the cytosol. Erythronate 4-phosphate (4per) dehydrogenase (EC 1.1.1.290), encoded by WP_009718869.1.
- FAD + H+ + NADH -> FADH2 + NAD+ in the cytosol. FAD reductase (EC 1.5.1.45), encoded by WP_039936589.1.
- ATP + GDP -> AMP + H+ + Guanosine 3',5'-bis(diphosphate) in the cytosol. GDP diphosphokinase (EC 2.7.6.5), no gene assigned.
- H2O + Guanosine 3',5'-bis(diphosphate) -> GDP + Diphosphate in the cytosol. Guanosine-3',5'-bis(diphosphate) 3'-diphosphatase (EC 3.1.7.2), encoded by WP_009717309.1.
- GTP + H2O -> 2-Amino-4-hydroxy-6-(erythro-1,2,3-trihydroxypropyl)dihydropteridine triphosphate + Formate + H+ in the cytosol. GTP cyclohydrolase I (EC 3.5.4.16), encoded by WP_009716869.1 or WP_009720952.1.
- 2-Amino-4-hydroxy-6-(erythro-1,2,3-trihydroxypropyl)dihydropteridine triphosphate + H2O -> Dihydroneopterin monophosphate + H+ + Diphosphate in the cytosol. Dihydroneopterin triphosphate pyrophosphatase (EC 3.6.1.67), encoded by WP_009712773.1 or WP_009714000.1 or WP_009716592.1 or WP_039937763.1 or WP_039938291.1 or WP_078510347.1.
- Dihydroneopterin monophosphate + H2O -> Dihydroneopterin + Phosphate in the cytosol. Dihydroneopterin monophosphate dephosphorylase (EC 3.6.1.-), encoded by WP_009712773.1 or WP_009714000.1 or WP_009716735.1 or WP_009719085.1.
- Dihydroneopterin <-> 6-hydroxymethyl dihydropterin + Glycolaldehyde in the cytosol. Dihydroneopterin aldolase reversible (EC 4.1.2.25), encoded by WP_078510390.1.
- 6-hydroxymethyl dihydropterin + ATP -> 6-hydroxymethyl-dihydropterin pyrophosphate + AMP + H+ in the cytosol. 6-hydroxymethyl-dihydropterin pyrophosphokinase (EC 2.7.6.3), encoded by WP_009716871.1.
- GTP + 3 H2O -> 2,5-Diamino-6-(ribosylamino)-4-(3H)-pyrimidinone 5'-phosphate + Formate + 2 H+ + Diphosphate in the cytosol. GTP cyclohydrolase II (25drapp) (EC 3.5.4.25), encoded by WP_009713587.1.
- 2,5-Diamino-6-(ribosylamino)-4-(3H)-pyrimidinone 5'-phosphate + H+ + H2O -> 5-Amino-6-(5'-phosphoribosylamino)uracil + Ammonium in the cytosol. Diaminohydroxyphosphoribosylaminopryrimidine deaminase (25drapp) (EC 3.5.4.26), encoded by WP_009713590.1.
- 5-Amino-6-(5'-phosphoribosylamino)uracil + H+ + NADPH -> 5-Amino-6-(5'-phosphoribitylamino)uracil + NADP+ in the cytosol. 5-amino-6-(5-phosphoribosylamino)uracil reductase (EC 1.1.1.193), encoded by WP_009713590.1 or WP_078510482.1.
- 5-Amino-6-(5'-phosphoribitylamino)uracil + H2O -> 4-(1-D-Ribitylamino)-5-aminouracil + Phosphate in the cytosol. Pyrimidine phosphatase (EC 3.1.3.-), no gene assigned.
- ATP + GTP -> AMP + Guanosine 3'-diphosphate 5'-triphosphate + H+ in the cytosol. GTP diphosphokinase (EC 2.7.6.5), encoded by WP_009714594.1.
- Guanosine 3'-diphosphate 5'-triphosphate + H2O -> GTP + Diphosphate in the cytosol. Guanosine 3'-diphosphate 5'-triphosphate 3'-diphosphatase (EC 3.1.7.2), encoded by WP_009717309.1.
- 4-Amino-5-hydroxymethyl-2-methylpyrimidine + ATP -> 4-Amino-2-methyl-5-phosphomethylpyrimidine + ADP + H+ in the cytosol. Hydroxymethylpyrimidine kinase (ATP) (EC 2.7.1.49), encoded by WP_009714772.1.
- Chorismate <-> Isochorismate in the cytosol. Isochorismate synthase (EC 5.4.4.2), no gene assigned.
- H2O + Isochorismate -> 2,3-Dihydro-2,3-dihydroxybenzoate + Pyruvate in the cytosol. Isochorismatase (EC 3.3.2.1), encoded by WP_009714081.1.
- 2,3-Dihydro-2,3-dihydroxybenzoate + NAD+ <-> 2,3-Dihydroxybenzoate + H+ + NADH in the cytosol. 2,3-dihydro-2,3-dihydroxybenzoate dehydrogenase (EC 1.3.1.28), encoded by WP_009714037.1 or WP_009714839.1 or WP_039940916.1.
- 2,3-Dihydroxybenzoate + ATP + H+ -> (2,3-Dihydroxybenzoyl)adenylate + Diphosphate in the cytosol. 2,3-dihydroxybenzoate adenylate synthase (EC 2.7.7.58), encoded by WP_009715783.1.
- 3 (2,3-Dihydroxybenzoyl)adenylate + 3 L-seryl-AMP -> 6 AMP + Enterochelin + 9 H+ in the cytosol. Enterochelin synthase, encoded by WP_039939106.1.
- H+ + Octanoyl-ACP (n-C8:0ACP) -> Acyl carrier protein + Octanoate (protein bound) in the cytosol. Lipoyl(octanoyl) transferase, encoded by WP_039942096.1.
- [4Fe-4S] iron-sulfur cluster + 2 S-Adenosyl-L-methionine + H+ + NAD+ + Octanoate (protein bound) -> [2Fe-2S] iron-sulfur cluster + 2 5'-Deoxyadenosine + 2 Fe2+ + Lipoate (protein bound) + 2 L-Methionine + NADH in the cytosol. Lipoate synthase, encoded by WP_039939242.1.
- [2Fe-2S] iron-sulfur cluster + S-Adenosyl-L-methionine + Dethiobiotin -> [2Fe-1S] desulfurated iron-sulfur cluster + Biotin + 5'-Deoxyadenosine + H+ + L-Methionine in the cytosol. Biotin synthase, no gene assigned.
- [2Fe-1S] desulfurated iron-sulfur cluster + IscS with bound sulfur + IscU scaffold protein -> 4 H+ + IscS sulfur acceptor protein + IscU with bound [2Fe-2S] cluster in the cytosol. ISC [2Fe-2S] regeneration, encoded by WP_009718822.1 and WP_039939252.1.
- L-Cysteine + IscS sulfur acceptor protein -> L-Alanine + IscS with bound sulfur in the cytosol. ISC Cysteine desulfuration, encoded by WP_039939252.1.
- FADH2 + 2 Fe2+ + 2 IscS with bound sulfur + IscU with bound [2Fe-2S] cluster -> FAD + 6 H+ + 2 IscS sulfur acceptor protein + IscU with two bound [2Fe-2S] clusters in the cytosol. ISC [2Fe-2S] Synthesis II, encoded by WP_009718822.1 and WP_039939252.1.
- FADH2 + 2 H+ + IscU with two bound [2Fe-2S] clusters -> FAD + IscU with bound [4Fe-4S] cluster in the cytosol. ISC [4Fe-4S] Reduction, encoded by WP_009718822.1 or (WP_009718822.1 and WP_039939252.1).
- 4 H+ + IscU with bound [4Fe-4S] cluster -> [4Fe-4S] iron-sulfur cluster + IscU scaffold protein in the cytosol. ISC [4Fe-4S] Transfer, encoded by (WP_009718580.1 and WP_009718822.1) or (WP_009718822.1 and WP_039939252.1).
- 4 H+ + IscU with bound [2Fe-2S] cluster -> [2Fe-2S] iron-sulfur cluster + IscU scaffold protein in the cytosol. ISC [2Fe-2S] Transfer, encoded by (WP_009718580.1 and WP_009718822.1) or (WP_009718822.1 and WP_039939252.1).
- 3-Methyl-2-oxobutanoate + H2O + 5,10-Methylenetetrahydrofolate -> 2-Dehydropantoate + 5,6,7,8-Tetrahydrofolate in the cytosol. 3-methyl-2-oxobutanoate hydroxymethyltransferase (EC 2.1.2.11), encoded by WP_009718466.1.
- 2-Dehydropantoate + H+ + NADPH -> NADP+ + (R)-Pantoate in the cytosol. 2-dehydropantoate 2-reductase (EC 1.1.1.169), encoded by WP_009714817.1 or WP_039940024.1.
- H2O + NAD+ -> AMP + 2 H+ + NMN in the cytosol. NAD diphosphatase (EC 3.6.1.9), encoded by WP_009714837.1 or WP_039937688.1.
- H2O + NMN -> H+ + Nicotinamide + Alpha-D-Ribose 5-phosphate in the cytosol. NMN nucleosidase (EC 3.2.2.14), no gene assigned.
- H2O + Nicotinamide -> Nicotinate + Ammonium in the cytosol. Nicotinamidase (EC 3.5.1.19), encoded by WP_009720106.1 or WP_009720368.1 or WP_039938839.1 or WP_039939335.1.
- ATP + NAD+ -> ADP + H+ + NADP+ in the cytosol. NAD kinase (EC 2.7.1.23), encoded by WP_009719008.1 or WP_086015890.1.
- ATP + Deamino-NAD+ + Ammonium -> AMP + H+ + NAD+ + Diphosphate in the cytosol. NAD synthase (nh3) (EC 6.3.1.5), encoded by WP_009718476.1.
- H2O + NMN -> Phosphate + N Ribosylnicotinamide C11H15N2O5 in the extracellular space. Nmn hydrolysis (EC 3.1.3.5), encoded by WP_078510548.1.
- ATP + N Ribosylnicotinamide C11H15N2O5 -> ADP + H+ + NMN in the cytosol. Ribosylnicotinamide kinase (EC 2.7.1.22), encoded by WP_050800228.1.
- ATP + H+ + L-Serine <-> Diphosphate + L-seryl-AMP in the cytosol. (L-seryl)adenylate synthase, encoded by WP_009717497.1.

Genes: WP_009715451.1, WP_009716564.1, WP_009715063.1, WP_039936843.1, WP_009716888.1, WP_009720489.1, WP_078510523.1, WP_086015887.1, WP_039938373.1, WP_009713590.1, WP_078510482.1, WP_009715600.1, WP_009712935.1, WP_009715526.1, WP_039939015.1, WP_009713858.1, WP_009713587.1, WP_009714037.1, WP_009714839.1, WP_039940916.1, WP_009715783.1, WP_009716313.1, WP_009717935.1, WP_009715993.1, WP_009715994.1, WP_078510390.1, WP_009715264.1, WP_009716874.1, WP_009713873.1, WP_009718766.1, WP_039937780.1, WP_009712773.1, WP_009714000.1, WP_009716735.1, WP_009719085.1, WP_009716592.1, WP_039937763.1, WP_039938291.1, WP_078510347.1, WP_039939307.1, WP_009714817.1, WP_039940024.1, WP_009714682.1, WP_039937276.1, WP_009715291.1, WP_039939106.1, WP_039936589.1, WP_009715775.1, WP_009714541.1, WP_009714667.1, WP_009713408.1, WP_009713947.1, WP_009716124.1, WP_039942122.1, WP_009716003.1, WP_009719556.1, WP_009717309.1, WP_009720736.1, WP_009716031.1, WP_009713875.1, WP_009715368.1, WP_009716869.1, WP_009720952.1, WP_009714594.1, WP_009714191.1, WP_009716030.1, WP_009714772.1, WP_009716871.1, WP_009717567.1, WP_009718822.1, WP_039939252.1, WP_009718580.1, WP_009714081.1, WP_009713887.1, WP_039939458.1, WP_039942096.1, WP_039939242.1, WP_009714680.1, WP_009716932.1, WP_039941639.1, WP_009718466.1, WP_009714837.1, WP_039937688.1, WP_009719008.1, WP_086015890.1, WP_009718476.1, WP_078510548.1, WP_009720106.1, WP_009720368.1, WP_039938839.1, WP_039939335.1, WP_009716892.1, WP_009719835.1, WP_009715940.1, WP_009717025.1, WP_009716890.1, WP_078510475.1, WP_039938640.1, WP_039941985.1, WP_009716551.1, WP_009718869.1, WP_009715836.1, WP_009716893.1, WP_009716028.1, WP_009713615.1, WP_009716282.1, WP_009718493.1, WP_009718074.1, WP_063631558.1, WP_009714767.1, WP_009718520.1, WP_009718579.1, WP_009719176.1, WP_009713589.1, WP_039936819.1, WP_050800228.1, WP_009717497.1, WP_009715981.1, WP_009712243.1, WP_039936899.1, WP_009717850.1, WP_009720005.1, WP_009720265.1, WP_009717431.1, WP_009718635.1, WP_009718637.1, WP_009714773.1, WP_039939271.1, WP_009712880.1, WP_009716029.1, WP_009714428.1

Subsystem: Cofactor and Prosthetic Group Biosynthesis